EMBL GEMs Thermocrispum municipale DSM 44069: Glyoxylate and dicarboxylate metabolism
Organism: Thermocrispum municipale DSM 44069
3 reactions and 4 genes.
The model file names no subsystems; reactions are grouped by the subsystem or pathway that their identifiers have in BiGG, VMH, KEGG or MetaCyc, so a group may be only a fragment of its pathway.

1. Glycolate oxidase, EC 1.1.3.15
   Glycolate + O2 → Glyoxylate + Hydrogen peroxide  (cytosol)
   Genes: WP_028852034.1 or WP_084612579.1

2. Glyoxylate oxidase
   Glyoxylate + H2O + NAD+ → 2 H+ + NADH + Oxalate  (cytosol)
   Genes: WP_028852244.1 or WP_084612419.1

3. Serine-glyoxilate aminotransferase, EC 2.6.1.45
   Glyoxylate + L-Serine ⇌ Glycine + Hydroxypyruvate  (cytosol)

Genes: WP_028852244.1, WP_084612419.1, WP_028852034.1, WP_084612579.1